Pathway: Arginine and proline metabolism - Brucella sp. 2002734562
KEGG pathway bru00330
Organism: Brucella sp. 2002734562 (Prokaryotes > Bacteria > Alphaproteobacteria > Brucella)
Derived from the reference map by orthology, which does not show that the pathway is active here.
Class: Metabolism > Amino acid metabolism

## Proline biosynthesis, glutamate => proline (module M00015, complete in this genome)
1) L-Glutamate => L-Glutamyl 5-phosphate. ATP + L-Glutamate <=> ADP + L-Glutamyl 5-phosphate (R00239, EC 2.7.2.11). Catalysed by glutamate 5-kinase: BFS01_08790.
2) L-Glutamyl 5-phosphate => L-Glutamate 5-semialdehyde. L-Glutamate 5-semialdehyde + Orthophosphate + NADP+ <=> L-Glutamyl 5-phosphate + NADPH + H+ (R03313, EC 1.2.1.41). Catalysed by glutamate-5-semialdehyde dehydrogenase: BFS01_08785.
3) L-Glutamate 5-semialdehyde <=> (S)-1-Pyrroline-5-carboxylate. L-Glutamate 5-semialdehyde <=> (S)-1-Pyrroline-5-carboxylate + H2O (R03314). Non-enzymatic.
4) (S)-1-Pyrroline-5-carboxylate <=> L-Proline. L-Proline + NADP+ <=> (S)-1-Pyrroline-5-carboxylate + NADPH + H+ (R01251, EC 1.5.1.2). Catalysed by pyrroline-5-carboxylate reductase: BFS01_12575.

## Polyamine biosynthesis, arginine => ornithine => putrescine (module M00134, complete in this genome)
1) L-Arginine => L-Ornithine. L-Arginine + H2O <=> L-Ornithine + Urea (R00551, EC 3.5.3.1). Catalysed by arginase: BFS01_12010.
2) L-Ornithine => Putrescine. L-Ornithine <=> Putrescine + CO2 (R00670, EC 4.1.1.17). Catalysed by ornithine decarboxylase: BFS01_10870.

## Proline degradation, proline => glutamate (module M00970, complete in this genome)
1) L-Proline => (S)-1-Pyrroline-5-carboxylate. L-Proline + Quinone <=> (S)-1-Pyrroline-5-carboxylate + Hydroquinone (R01253, EC 1.5.5.2). Catalysed by RHH-type transcriptional regulator, proline utilization regulon repressor / proline dehydrogenase / delta 1-pyrroline-5-carboxylate dehydrogenase: putA (BFS01_12845).
2) (S)-1-Pyrroline-5-carboxylate <=> L-Glutamate 5-semialdehyde. L-Glutamate 5-semialdehyde <=> (S)-1-Pyrroline-5-carboxylate + H2O (R03314). Non-enzymatic.
3) L-Glutamate 5-semialdehyde => L-Glutamate. L-Glutamate 5-semialdehyde + NADP+ + H2O <=> L-Glutamate + NADPH + H+ (R13148, EC 1.2.1.88). Catalysed by RHH-type transcriptional regulator, proline utilization regulon repressor / proline dehydrogenase / delta 1-pyrroline-5-carboxylate dehydrogenase: putA.

## GABA biosynthesis, prokaryotes, putrescine => GABA (module M00136, partly present)
1) Putrescine => gamma-L-Glutamylputrescine. Reaction R07414. No gene is listed for this step.
2) gamma-L-Glutamylputrescine => gamma-Glutamyl-gamma-aminobutyraldehyde. gamma-L-Glutamylputrescine + H2O + Oxygen <=> gamma-Glutamyl-gamma-aminobutyraldehyde + Ammonia + Hydrogen peroxide (R07415, EC 1.4.3.-). Catalysed by gamma-glutamylputrescine oxidase: BFS01_12635.
3) gamma-Glutamyl-gamma-aminobutyraldehyde => 4-(L-gamma-Glutamylamino)butanoate. gamma-Glutamyl-gamma-aminobutyraldehyde + NAD+ + H2O <=> 4-(L-gamma-Glutamylamino)butanoate + NADH + H+ (R07417, EC 1.2.1.99). Catalysed by 4-(gamma-glutamylamino)butanal dehydrogenase: BFS01_15745. Alternatively: gamma-Glutamyl-gamma-aminobutyraldehyde + NADP+ + H2O <=> 4-(L-gamma-Glutamylamino)butanoate + NADPH + H+ (R07418, EC 1.2.1.99). Catalysed by 4-(gamma-glutamylamino)butanal dehydrogenase: BFS01_15745.
4) 4-(L-gamma-Glutamylamino)butanoate => 4-Aminobutanoate. Reaction R07419. No gene is listed for this step.

## Further reactions
  Agmatine => Putrescine. Agmatine + H2O <=> Putrescine + Urea (R01157, EC 3.5.3.11). Catalysed by agmatinase: BFS01_03840, BFS01_09330.
  N4-Acetylaminobutanal => 4-Acetamidobutanoate. N4-Acetylaminobutanal + NAD+ + H2O <=> 4-Acetamidobutanoate + NADH + H+ (R05050, EC 1.2.1.3). Catalysed by aldehyde dehydrogenase (NAD+): BFS01_13075, BFS01_14965.
  (S)-1-Pyrroline-5-carboxylate <=> L-Proline. L-Proline + NAD+ <=> (S)-1-Pyrroline-5-carboxylate + NADH + H+ (R01248, EC 1.5.1.2). Catalysed by pyrroline-5-carboxylate reductase: BFS01_12575.
  4-Guanidinobutanamide => 4-Guanidinobutanoate. 4-Guanidinobutanamide + H2O <=> 4-Guanidinobutanoate + Ammonia (R03180, EC 3.5.1.4). Catalysed by amidase: BFS01_10865, BFS01_15385.
  4-Aminobutyraldehyde => 4-Aminobutanoate. 4-Aminobutyraldehyde + NADP+ + H2O <=> 4-Aminobutanoate + NADPH + H+ (R01986, EC 1.2.1.3). Catalysed by aldehyde dehydrogenase (NAD+): BFS01_13075, BFS01_14965.
  4-Aminobutyraldehyde => 4-Aminobutanoate. 4-Aminobutyraldehyde + NAD+ + H2O <=> 4-Aminobutanoate + NADH + H+ (R02549, EC 1.2.1.3). Catalysed by aldehyde dehydrogenase (NAD+): BFS01_13075, BFS01_14965.
  Carboxyspermidine => Spermidine. Carboxyspermidine <=> Spermidine + CO2 (R09081, EC 4.1.1.96). Catalysed by carboxynorspermidine decarboxylase: BFS01_01730.
  Creatinine <=> Creatine. Creatinine + H2O <=> Creatine (R01884, EC 3.5.2.10). Catalysed by creatinine amidohydrolase: BFS01_11590.
  L-Glutamate 5-semialdehyde => L-Glutamate. L-Glutamate 5-semialdehyde + NAD+ + H2O <=> L-Glutamate + NADH + H+ (R00245, EC 1.2.1.88). Catalysed by RHH-type transcriptional regulator, proline utilization regulon repressor / proline dehydrogenase / delta 1-pyrroline-5-carboxylate dehydrogenase: putA.
  (S)-1-Pyrroline-5-carboxylate => L-Glutamate. (S)-1-Pyrroline-5-carboxylate + NAD+ + 2 H2O <=> L-Glutamate + NADH + H+ (R00707, EC 1.2.1.88). Catalysed by RHH-type transcriptional regulator, proline utilization regulon repressor / proline dehydrogenase / delta 1-pyrroline-5-carboxylate dehydrogenase: putA.
  L-1-Pyrroline-3-hydroxy-5-carboxylate => Hydroxyproline. Hydroxyproline + NAD+ <=> L-1-Pyrroline-3-hydroxy-5-carboxylate + NADH + H+ (R03291, EC 1.5.1.2). Catalysed by pyrroline-5-carboxylate reductase: BFS01_12575.
  L-1-Pyrroline-3-hydroxy-5-carboxylate => Hydroxyproline. Hydroxyproline + NADP+ <=> L-1-Pyrroline-3-hydroxy-5-carboxylate + NADPH + H+ (R03293, EC 1.5.1.2). Catalysed by pyrroline-5-carboxylate reductase: BFS01_12575.
  L-4-Hydroxyglutamate semialdehyde => L-erythro-4-Hydroxyglutamate. L-erythro-4-Hydroxyglutamate + NADH + H+ <=> L-4-Hydroxyglutamate semialdehyde + NAD+ + H2O (R05051, EC 1.2.1.88). Catalysed by RHH-type transcriptional regulator, proline utilization regulon repressor / proline dehydrogenase / delta 1-pyrroline-5-carboxylate dehydrogenase: putA.
  L-erythro-4-Hydroxyglutamate => (4R)-4-Hydroxy-2-oxoglutarate. L-erythro-4-Hydroxyglutamate + 2-Oxoglutarate <=> (4R)-4-Hydroxy-2-oxoglutarate + L-Glutamate (R05052, EC 2.6.1.1). Catalysed by aspartate aminotransferase: BFS01_07190.
  L-erythro-4-Hydroxyglutamate => (4R)-4-Hydroxy-2-oxoglutarate. D-Aspartate + (4R)-4-Hydroxy-2-oxoglutarate <=> Oxaloacetate + L-erythro-4-Hydroxyglutamate (R05053, EC 2.6.1.21). Catalysed by D-alanine transaminase: BFS01_11845.
  L-1-Pyrroline-3-hydroxy-5-carboxylate => L-erythro-4-Hydroxyglutamate. L-1-Pyrroline-3-hydroxy-5-carboxylate + NAD+ + 2 H2O <=> L-erythro-4-Hydroxyglutamate + NADH + H+ (R04444, EC 1.2.1.88). Catalysed by RHH-type transcriptional regulator, proline utilization regulon repressor / proline dehydrogenase / delta 1-pyrroline-5-carboxylate dehydrogenase: putA.
  L-1-Pyrroline-3-hydroxy-5-carboxylate => L-erythro-4-Hydroxyglutamate. L-1-Pyrroline-3-hydroxy-5-carboxylate + NADP+ + 2 H2O <=> L-erythro-4-Hydroxyglutamate + NADPH + H+ (R04445, EC 1.2.1.88). Catalysed by RHH-type transcriptional regulator, proline utilization regulon repressor / proline dehydrogenase / delta 1-pyrroline-5-carboxylate dehydrogenase: putA.
  L-Ornithine <=> L-Proline. L-Ornithine <=> L-Proline + Ammonia (R00671, EC 4.3.1.12). Catalysed by ornithine cyclodeaminase: BFS01_12015.
  Peptide => L-Proline. Peptide + H2O <=> L-Proline + Peptide (R00135, EC 3.4.11.5). Catalysed by proline iminopeptidase: BFS01_01645.
  trans-3-Hydroxy-L-proline => 1-Pyrroline-2-carboxylate. trans-3-Hydroxy-L-proline <=> 1-Pyrroline-2-carboxylate + H2O (R04374, EC 4.2.1.77). Catalysed by trans-L-3-hydroxyproline dehydratase: BFS01_01740.
  Carboxynorspermidine => Norspermidine. Carboxynorspermidine <=> Norspermidine + CO2 (R09082, EC 4.1.1.96). Catalysed by carboxynorspermidine decarboxylase: BFS01_01730.

## Modules complete in this genome
  Polyamine biosynthesis, arginine => ornithine => putrescine (M00134)
  Proline biosynthesis, glutamate => proline (M00015)
  Proline degradation, proline => glutamate (M00970)
